Organism: Algoriphagus zhangzhouensis. Proteins placed by automatic annotation (unreviewed entries).

Sub-pathway: FMN from riboflavin (ATP route)
Step 1 of 1: riboflavin kinase (EC 2.7.1.26); FAD synthase (EC 2.7.7.2). Genes: SAMN04488108_0588 (A0A1M7Z658)
  riboflavin + ATP = FMN + ADP + H(+) [RHEA:14357]
  FMN + ATP + H(+) = FAD + diphosphate [RHEA:17237]

Pathway: FMN biosynthesis (cofactor biosynthesis) in Algoriphagus zhangzhouensis.
